# Cell wall organisation > hemicellulose > xylan > biosynthesis

Organism: Cenchrus purpureus
Source: MapMan bin assignment (PLAZA 5.0)

Cell wall organisation > hemicellulose > xylan > biosynthesis > galacturonosyltransferase (17):
- GWHGAORA062417
- GWHGAORA022151
- GWHGAORA055685
- GWHGAORA056047
- GWHGAORA016649
- GWHGAORA019164
- GWHGAORA060682
- GWHGAORA056578
- GWHGAORA051439
- GWHGAORA025210
- GWHGAORA064828
- GWHGAORA027263
- GWHGAORA049791
- GWHGAORA056033
- GWHGAORA006080
- GWHGAORA027608
- GWHGAORA022121

Cell wall organisation > hemicellulose > xylan > biosynthesis > glucuronosyltransferase activities (14):
GWHGAORA003051, GWHGAORA024013, GWHGAORA025917, GWHGAORA026479, GWHGAORA030713, GWHGAORA030880, GWHGAORA038008, GWHGAORA045488, GWHGAORA045653, GWHGAORA045704, GWHGAORA054076, GWHGAORA054787, GWHGAORA054814, GWHGAORA059419

Cell wall organisation > hemicellulose > xylan > biosynthesis > xylosyltransferase activities (45):
GWHGAORA003224 GWHGAORA003773 GWHGAORA003774 GWHGAORA003860 GWHGAORA004473 GWHGAORA005760 GWHGAORA016332 GWHGAORA021026 GWHGAORA021041 GWHGAORA023204 GWHGAORA023829 GWHGAORA023920 GWHGAORA027178 GWHGAORA029035 GWHGAORA029934 GWHGAORA030352 GWHGAORA030353 GWHGAORA030354 GWHGAORA033019 GWHGAORA033325 GWHGAORA033617 GWHGAORA033664 GWHGAORA038156 GWHGAORA038177 GWHGAORA038735
GWHGAORA038736 GWHGAORA038808 GWHGAORA039556 GWHGAORA041285 GWHGAORA041631 GWHGAORA041638 GWHGAORA041957 GWHGAORA044293 GWHGAORA044314 GWHGAORA046048 GWHGAORA046049 GWHGAORA046050 GWHGAORA050060 GWHGAORA055600 GWHGAORA057436 GWHGAORA057451 GWHGAORA059258 GWHGAORA059346 GWHGAORA061508 GWHGAORA063388

Cell wall organisation > hemicellulose > xylan > biosynthesis > xylan alpha-1,3-arabinosyltransferase (2):
GWHGAORA016347, GWHGAORA065282

Identifier: 21.2.2.1
Parent bin: Cell wall organisation > hemicellulose > xylan
Child terms with annotated genes: Cell wall organisation > hemicellulose > xylan > biosynthesis > galacturonosyltransferase (17); Cell wall organisation > hemicellulose > xylan > biosynthesis > glucuronosyltransferase activities (14); Cell wall organisation > hemicellulose > xylan > biosynthesis > xylosyltransferase activities (45); Cell wall organisation > hemicellulose > xylan > biosynthesis > xylan alpha-1,3-arabinosyltransferase (2)
